Organism: Streptococcus vicugnae. Proteins placed by automatic annotation (unreviewed entries).

Member: purine-nucleoside phosphorylase (EC 2.4.2.1). Genes: E0E04_00545 (A0A4R5G8D4)
  a purine 2'-deoxy-D-ribonucleoside + phosphate = a purine nucleobase + 2-deoxy-alpha-D-ribose 1-phosphate [RHEA:36431]

Pathway: purine nucleoside salvage (purine metabolism) in Streptococcus vicugnae.
